Organism: Triticum turgidum
Source: MapMan bin assignment (PLAZA 5.0)

Genes assigned to this bin (4):
TRITD2Av1G287000 TRITD3Bv1G094800 TRITD2Bv1G256130 TRITD3Av1G094690

MapMan bin: Cellular respiration > glycolysis > cytosolic glycolysis > pyruvate kinase
Identifier: 2.1.1.8
Parent bin: Cellular respiration > glycolysis > cytosolic glycolysis
